Ligand: GUS3
Organism: Arabidopsis thaliana

Receptors in cell-cell communication lists:
- AT1G24140: listed by PlantPhoneDB; from STRING
- AT1G59970: listed by PlantPhoneDB; from STRING
- AT2G45040: listed by PlantPhoneDB; from STRING
- AT4G16640: listed by PlantPhoneDB; from STRING
- CRK6 (Cysteine-rich receptor-like protein kinase 6): listed by PlantPhoneDB; from STRING
- MMP: listed by PlantPhoneDB; from STRING